Organism: Ramlibacter tataouinensis TTB310. Proteins placed by automatic annotation (unreviewed entries).

Sub-pathway: AMP from IMP
Step 1 of 2: adenylosuccinate synthase (EC 6.3.4.4). Genes: purA (Rta_19050, F5XX52)
  IMP + L-aspartate + GTP = N(6)-(1,2-dicarboxyethyl)-AMP + GDP + phosphate + 2 H(+) [RHEA:15753]
Step 2 of 2: adenylosuccinate lyase (EC 4.3.2.2). Genes: purB (Rta_37250, F5Y272)
  N(6)-(1,2-dicarboxyethyl)-AMP = fumarate + AMP [RHEA:16853]
  (2S)-2-[5-amino-1-(5-phospho-beta-D-ribosyl)imidazole-4-carboxamido]succinate = 5-amino-1-(5-phospho-beta-D-ribosyl)imidazole-4-carboxamide + fumarate [RHEA:23920]

Pathway: AMP biosynthesis via de novo pathway (purine metabolism) in Ramlibacter tataouinensis TTB310.
